L-cysteine biosynthesis in Alectura lathami

Class: Amino-acid biosynthesis. Proteins placed by automatic annotation (unreviewed entries).

Sub-pathway: L-cysteine from L-homocysteine and L-serine
Step 2 of 2: cystathionine gamma-lyase (EC 4.4.1.1); homocysteine desulfhydrase (EC 4.4.1.2). Genes: Cth (ALELAT_R02793, A0A7L0WYY5)
  L,L-cystathionine + H2O = 2-oxobutanoate + L-cysteine + NH4(+) [RHEA:14005]
  L-cysteine + H2O = hydrogen sulfide + pyruvate + NH4(+) + H(+) [RHEA:24931]
  L-homocysteine + H2O = 2-oxobutanoate + hydrogen sulfide + NH4(+) + H(+) [RHEA:14501]
  L-homoserine = 2-oxobutanoate + NH4(+) [RHEA:24923]
  L-selenocystathionine + H2O = L-selenocysteine + 2-oxobutanoate + NH4(+) [RHEA:31151]
